One subsystem of 2572089.3 (emmamglass/PATHGENN), a genome-scale metabolic model of TM7 phylum sp. oral taxon 952: 5 reactions and 1 gene.
The model file names no subsystems; reactions are grouped by the subsystem or pathway that their identifiers have in BiGG, VMH, KEGG or MetaCyc, so a group may be only a fragment of its pathway.

reaction | equation | compartment | EC | gene rule | PMID
L-Alanine:NAD+ oxidoreductase (deaminating) | H2O + NAD + L-Alanine -> NADH + NH3 + Pyruvate + H+ | cytosol | 1.4.1.1 | - | -
L-Alanine:Oxaloacetate Aminotransferase | Oxaloacetate + L-Alanine -> Pyruvate + L-Aspartate | cytosol | 2.6.1.12 | - | -
GLUN | H2O + L-Glutamine -> NH3 + L-Glutamate | cytosol | 3.5.1.2, 3.5.1.38, 6.3.5.4 | haxi:HAALTHF_04080n | -
L-glutamate:NAD+ oxidoreductase (transaminating) | 2 L-Glutamate + NAD -> 2-Oxoglutarate + L-Glutamine + NADH + H+ | cytosol | 1.4.1.14 | - | -
L-Glutamate:NADP+ oxidoreductase (deaminating) | H2O + NADP + L-Glutamate -> NADPH + NH3 + 2-Oxoglutarate + H+ | cytosol | 1.4.1.3, 1.4.1.4 | - | -

Subsystem: Alanine, aspartate and glutamate metabolism